Organism: Nonomuraea zeae. Proteins placed by automatic annotation (unreviewed entries).

Sub-pathway: (S)-tetrahydrodipicolinate from L-aspartate
Step 1 of 4: aspartate kinase (EC 2.7.2.4). Genes: ETD85_16325 (A0A5S4GPR5)
  L-aspartate + ATP = 4-phospho-L-aspartate + ADP [RHEA:23776]
Step 3 of 4: 4-hydroxy-tetrahydrodipicolinate synthase (EC 4.3.3.7). Genes: dapA (ETD85_16500, A0A5S4GP66), dapA (ETD85_08905, A0A5S4GVR4)
  L-aspartate 4-semialdehyde + pyruvate = (2S,4S)-4-hydroxy-2,3,4,5-tetrahydrodipicolinate + H2O + H(+) [RHEA:34171]
Step 4 of 4: 4-hydroxy-tetrahydrodipicolinate reductase (EC 1.17.1.8). Genes: dapB (ETD85_09035, A0A5S4GVS3)
  (S)-2,3,4,5-tetrahydrodipicolinate + NADP(+) + H2O = (2S,4S)-4-hydroxy-2,3,4,5-tetrahydrodipicolinate + NADPH + H(+) [RHEA:35331]
  (S)-2,3,4,5-tetrahydrodipicolinate + NAD(+) + H2O = (2S,4S)-4-hydroxy-2,3,4,5-tetrahydrodipicolinate + NADH + H(+) [RHEA:35323]

Sub-pathway: LL-2,6-diaminopimelate from (S)-tetrahydrodipicolinate (succinylase route)
Step 1 of 3: 2,3,4,5-tetrahydropyridine-2,6-dicarboxylate N-succinyltransferase (EC 2.3.1.117). Genes: dapD (ETD85_29045, A0A5S4GDB0)
  (S)-2,3,4,5-tetrahydrodipicolinate + succinyl-CoA + H2O = (S)-2-succinylamino-6-oxoheptanedioate + CoA [RHEA:17325]
Step 3 of 3: succinyl-diaminopimelate desuccinylase (EC 3.5.1.18). Genes: ETD85_47790 (A0A5S4FS00)
  N-succinyl-(2S,6S)-2,6-diaminopimelate + H2O = (2S,6S)-2,6-diaminopimelate + succinate [RHEA:22608]

Sub-pathway: DL-2,6-diaminopimelate from LL-2,6-diaminopimelate
Step 1 of 1: diaminopimelate epimerase (EC 5.1.1.7). Genes: dapF (ETD85_39970, A0A5S4G3V2)
  (2S,6S)-2,6-diaminopimelate = meso-2,6-diaminopimelate [RHEA:15393]

Sub-pathway: L-lysine from DL-2,6-diaminopimelate
Step 1 of 1: diaminopimelate decarboxylase (EC 4.1.1.20). Genes: lysA (ETD85_04030, A0A5S4H0P5), lysA (ETD85_17180, A0A5S4H606)
  meso-2,6-diaminopimelate + H(+) = L-lysine + CO2 [RHEA:15101]

Pathway: L-lysine biosynthesis via DAP pathway (amino-acid biosynthesis) in Nonomuraea zeae.
